Organism: Cardamine hirsuta
Source: MapMan bin assignment (PLAZA 5.0)

Carbon-oxygen lyase (18):
CARHR011890, CARHR029620, CARHR029730, CARHR033160, CARHR038820, CARHR051590, CARHR051610, CARHR083950, CARHR130820, CARHR146730, CARHR146740, CARHR146760, CARHR162840, CARHR165170, CARHR189600, CARHR215000, CARHR223270, CARHR223290

Carbon-nitrogen lyase (19):
CARHR008360, CARHR067130, CARHR067140, CARHR067150, CARHR067160, CARHR136370, CARHR161020, CARHR161030, CARHR163700, CARHR167160, CARHR167170, CARHR167180, CARHR167190, CARHR167200, CARHR167210, CARHR167220, CARHR169910, CARHR191510, CARHR289880

Carbon-sulfur lyase (3):
CARHR012760, CARHR048700, CARHR264520

MapMan bin: Enzyme classification > EC_4 lyases
Identifier: 50.4
Parent bin: Enzyme classification
Child terms with annotated genes: Enzyme classification > EC_4 lyases > EC_4.2 carbon-oxygen lyase (18); Enzyme classification > EC_4 lyases > EC_4.3 carbon-nitrogen lyase (19); Enzyme classification > EC_4 lyases > EC_4.4 carbon-sulfur lyase (3)
